Non-phosphorylated Entner-Doudoroff pathway in Halioglobus maricola IMCC14385

Genome GCF_009388985.1 (Gammaproteobacteria); 7 of 11 orthologous groups present.

- Gdh, Glucose 1-dehydrogenase (COG1063; EC 1.1.1.47): EY643_RS02530 (WP_152660730.1, 715 aa), EY643_RS05435 (WP_152661240.1, 344 aa), EY643_RS08960 (WP_152661885.1, 355 aa), EY643_RS13640 (WP_153239752.1, 342 aa)
- Gld, Glucose 1-dehydrogenase (COG2303; EC 1.1.5.9): EY643_RS07920 (WP_205743180.1, 540 aa), EY643_RS09840 (WP_152662044.1, 570 aa), EY643_RS12540 (WP_153239561.1, 567 aa), EY643_RS15130 (WP_153240014.1, 561 aa)
- Gnl, Gluconolactonase (COG3386; EC 3.1.1.17): EY643_RS09835 (WP_152662043.1, 363 aa)
- GntK, Gluconate kinase (COG3265; EC 2.7.1.12): EY643_RS17710 (WP_153240491.1, 169 aa)
- Gad, Gluconate dehydratase (COG4948; EC 4.2.1.39): EY643_RS11970 (WP_153239460.1, 407 aa)
- CutA, Glyceraldehyde dehydrogenase large chain (COG1529; EC 1.2.99.8): EY643_RS05815 (WP_152661309.1, 747 aa), EY643_RS17290 (WP_153240414.1, 721 aa)
- CutC, Glyceraldehyde dehydrogenase small chain (COG2080; EC 1.2.99.8): EY643_RS05820 (WP_152661310.1, 154 aa), EY643_RS17285 (WP_153240413.1, 164 aa)
Not found in this genome: GntF (COG1070), CutB (COG1319), GckA (COG2379), GarK (COG1929)
